Organism: Magnolia biondii
Source: MapMan bin assignment (PLAZA 5.0)

Genes assigned to this bin (2):
- MBI15_g40304_MAGBIO
- MBI04_g18018_MAGBIO

MapMan bin: Cell cycle organisation > mitosis and meiosis > sister chromatid separation > spindle assembly checkpoint machinery > checkpoint protein (MAD3/BUBR1)
Identifier: 13.3.4.5.5
Parent bin: Cell cycle organisation > mitosis and meiosis > sister chromatid separation > spindle assembly checkpoint machinery
